KDO(2)-lipid A biosynthesis in Sphingomonas gilva

Class: Glycolipid biosynthesis. Proteins placed by automatic annotation (unreviewed entries).

Other members. Genes: acpP (D1610_13185, A0A396RMY6)
